D-Alanine Metabolism (SMP0379471)

Organism: Neisseria macacae ATCC 33926
Category: Metabolite Pathway / Metabolic
Propagated by homology from SMP0000791

Summary
L-Alanine is an essential component of both proteins and Peptidoglycan. Peptidoglycan also contain about three molecules of D-alanine for every L-alanine, comprising of only about 10% of the total alanine synthesized flowing into peptidoglycan. (More info can be found at L-alanine metabolism pathway: PW000788 or SMP0000810) In this pathway, D-amino acid dehydrogenase degrades D-alanine to form pyruvate, pyruvate then serving as a source of carbon for central metabolism. D-alanine can be formed by either biosynthetic alanine racemase or catabolic alanine racemase. D-alanine is required for forming cell wall peptidoglycan (murein). D-alanine is metabolized by ATP driven D-alanine ligase A and B resulting in D-alanyl-D-alanine. This product is incorporated into peptidoglycan biosynthesis.

Reactions among these elements
1. D-Alanine + Water + an electron-transfer quinone => Ammonium + Pyruvic acid + electron-transfer quinol; enzyme: D-amino acid dehydrogenase

Proteins
D-alanine--D-alanine ligase; Pyruvate dehydrogenase

Genes in the diagram
ddlB, alr, dadA, idcA

Compounds and other labels in the diagram
1,6-Anhydrous-N-Acetylmuramyl-tetrapeptide; 1,6-Anhydrous-N-Acetylmuramyl-tripeptide; Adenosine diphosphate; Adenosine triphosphate; Ammonium; an electron-transfer quinone; Aspartate; D-Alanine; D-Alanyl-D-alanine; electron-transfer quinol; L-Alanine;  L-Glutamate; Ornithine; Phosphate; Pyruvic acid; quinol; Quinone; Water